superpathway of heme b biosynthesis from glutamate

Organism: Solanum tuberosum
Source: PotatoCyc table of 20230103 (computationally predicted pathway/genome database)

Identifier: PWY-5918
Pathway class: Heme b Biosynthesis
Sub-pathways: heme b biosynthesis I (aerobic); tetrapyrrole biosynthesis I (from glutamate)
Linked pathways: L-glutamate -> L-glutamate Biosynthesis
Evidence in the reference record: computational

Summary (from the reference record of this pathway):
Heme (protoheme, heme b) is an iron-containing prosthetic group found in many essential proteins including cytochromes and heme-containing globins. In addition to its role in oxidative metabolism, heme also functions as a regulatory molecule in transcription, translation, protein targeting, protein stability, and cellular differentiation. Heme is a porphyrin member of the cyclic tetrapyrroles. Even though it is biosynthesized as protoheme, different derivatives of protoheme can be formed that differ in modifications to the porphyrin ring, including how it is bound to the protein, such as heme o, heme a, heme c, and heme d. The protoheme biosynthetic pathway shown here is found in some bacteria (including Escherichia coli), archaea, and plants. In these organisms the tetrapyrrole biosynthesis pathway starts with glutamate (see above and tetrapyrrole biosynthesis I (from glutamate)). In many other organisms, including animals, fungi, apicomplexan protozoa (such as the malaria parasite Plasmodium falciparum [PMID 15144063]), and members of the α-proteobacteria, the tetrapyrrole biosynthesis pathway starts with glycine and succinyl-CoA. Both the glycine and glutamate pathways are present in the chloroplast-containing Euglena gracilis (reviewed in [PMID 13680202, 15576047, 12051904, 16093570]).

Steps:
[tetrapyrrole biosynthesis I (from glutamate)]
1. a tRNAglu + L-glutamate + ATP => an L-glutamyl-[tRNAGlu] + diphosphate + AMP (EC 6.1.1.17; GLURS-RXN)
   no enzyme is linked to this step in the database
2. an L-glutamyl-[tRNAGlu] + NADPH + H+ => (S)-4-amino-5-oxopentanoate + NADP+ + a tRNAglu (EC 1.2.1.70; GLUTRNAREDUCT-RXN)
   enzyme: glutamyl-tRNA reductase, encoded by Soltu.DM.01G030350, Soltu.DM.01G045700, Soltu.DM.04G031570
3. (S)-4-amino-5-oxopentanoate => 5-aminolevulinate (EC 5.4.3.8; GSAAMINOTRANS-RXN)
   enzyme: glutamate-1-semialdehyde aminotransferase, encoded by Soltu.DM.04G005660
4. 2 5-aminolevulinate => H+ + 2 H2O + porphobilinogen (EC 4.2.1.24; PORPHOBILSYNTH-RXN)
   enzyme: porphobilinogen synthase, encoded by Soltu.DM.08G018400
5. 4 porphobilinogen + H2O => preuroporphyrinogen + 4 ammonium (EC 2.5.1.61; OHMETHYLBILANESYN-RXN)
   enzyme: hydroxymethylbilane synthase, encoded by Soltu.DM.07G028440
6. preuroporphyrinogen => uroporphyrinogen-III + H2O (EC 4.2.1.75; UROGENIIISYN-RXN)
   enzyme: uroporphyrinogen-III synthase, encoded by Soltu.DM.04G018520, Soltu.DM.04G034230
[heme b biosynthesis I (aerobic)]
7. uroporphyrinogen-III + 4 H+ => coproporphyrinogen III + 4 CO2 (EC 4.1.1.37; UROGENDECARBOX-RXN)
   enzyme: uroporphyrinogen decarboxylase, encoded by Soltu.DM.06G011840, Soltu.DM.10G002850
8. coproporphyrinogen III + dioxygen + 2 H+ => protoporphyrinogen IX + 2 CO2 + 2 H2O (EC 1.3.3.3; RXN0-1461)
   enzyme: coproporphyrinogen III oxidase, encoded by Soltu.DM.01G016690, Soltu.DM.10G000130
9. protoporphyrinogen IX + 3 dioxygen => protoporphyrin IX + 3 hydrogen peroxide (EC 1.3.3.4; PROTOPORGENOXI-RXN)
   enzyme: protoporphyrinogen oxidase, encoded by Soltu.DM.01G025590, Soltu.DM.03G000120
10. protoporphyrin IX + Fe2+ => protoheme + 2 H+ (EC 4.98.1.1; PROTOHEMEFERROCHELAT-RXN; location: periplasm (sensu Gram-negative Bacteria), cytosol)
   enzyme: ferrochelatase, encoded by Soltu.DM.05G013550, Soltu.DM.08G013640, Soltu.DM.08G019780

Genes (17): Soltu.DM.01G030350, Soltu.DM.01G045700, Soltu.DM.04G031570, Soltu.DM.04G005660, Soltu.DM.08G018400, Soltu.DM.07G028440, Soltu.DM.04G018520, Soltu.DM.04G034230, Soltu.DM.06G011840, Soltu.DM.10G002850, Soltu.DM.01G016690, Soltu.DM.10G000130, Soltu.DM.01G025590, Soltu.DM.03G000120, Soltu.DM.05G013550, Soltu.DM.08G013640, Soltu.DM.08G019780
